# Protein modification > phosphorylation > TKL protein kinase superfamily > MLK protein kinase families > protein kinase (MLK-I)

Organism: Digitaria exilis
Source: MapMan bin assignment (PLAZA 5.0)

Genes assigned to this bin (3):
- Dexi3A01G0015200
- Dexi3B01G0015430
- Dexi5B01G0020760

Identifier: 18.4.1.31.1
Parent bin: Protein modification > phosphorylation > TKL protein kinase superfamily > MLK protein kinase families
